Clusters of the STRING functional association network
Organism: Malassezia vespertilionis

One carbon pool by folate: MVES_003777 (FSH1 domain-containing protein); SHM2 (Serine hydroxymethyltransferase); TMP1 (Tmp1p); DFR1 (Dfr1p); ADE3 (Ade3p); MVES_000135 (MGS domain-containing protein)
De novo IMP biosynthetic process: MVES_002869 (Uncharacterized protein); MVES_002476 (Glutamine amidotransferase type-1 domain-containing protein); ADE2 (Phosphoribosylaminoimidazole carboxylase); ADE4 (Amidophosphoribosyltransferase); ADE1 (Ade1p); MVES_000405 (Uncharacterized protein)
Metabolism of nucleotides: HAM1 (Inosine triphosphate pyrophosphatase); RNR2 (Rnr2p); MVES_003349 (Ribonucleoside-diphosphate reductase); ADK1 (Adenylate kinase); MVES_003302 (Uncharacterized protein); URA7 (CTP synthase); GUA1 (Gua1p); NDK1 (Nucleoside diphosphate kinase); AMD1 (Amd1p); MVES_002011 (Inosine-5'-monophosphate dehydrogenase); ADO1 (Ado1p); CDC8 (Cdc8p); YND1 (Ynd1p); MVES_001469 (Uncharacterized protein); GDA1 (Gda1p); MVES_000839 (Guanylate kinase-like domain-containing protein); MVES_000986 (NDK domain-containing protein); URK1 (Uridine kinase); FAP7 (Adenylate kinase isoenzyme 6 homolog); APT1 (Apt1p)
Deoxyribonucleotide metabolic process, and UDP metabolic process: RNR2 (Rnr2p); MVES_003349 (Ribonucleoside-diphosphate reductase); CDC8 (Cdc8p); YND1 (Ynd1p); MVES_000839 (Guanylate kinase-like domain-containing protein); MVES_000986 (NDK domain-containing protein)
AMP metabolic process, and GMP biosynthesis: HAM1 (Inosine triphosphate pyrophosphatase); ADK1 (Adenylate kinase); MVES_003302 (Uncharacterized protein); GUA1 (Gua1p); AMD1 (Amd1p); MVES_002011 (Inosine-5'-monophosphate dehydrogenase); ADO1 (Ado1p); GDA1 (Gda1p); FAP7 (Adenylate kinase isoenzyme 6 homolog); APT1 (Apt1p)
AMP metabolic process: ADK1 (Adenylate kinase); MVES_003302 (Uncharacterized protein); AMD1 (Amd1p); ADO1 (Ado1p); APT1 (Apt1p)
Riboflavin metabolic process, and Folic acid-containing compound biosynthetic process: FOL1 (Fol1p); MVES_003395 (3,4-dihydroxy-2-butanone 4-phosphate synthase); MVES_002824 (Uncharacterized protein); MET7 (Folylpolyglutamate synthase); FOL3 (Fol3p); MVES_001242 (6,7-dimethyl-8-ribityllumazine synthase); RIB5 (Rib5p); RIB1 (Rib1p); SEC53 (Phosphomannomutase); CRN1 (Coronin); MVES_000149 (PH domain-containing protein)
Riboflavin metabolic process: MVES_003395 (3,4-dihydroxy-2-butanone 4-phosphate synthase); MVES_001242 (6,7-dimethyl-8-ribityllumazine synthase); RIB5 (Rib5p); RIB1 (Rib1p); MVES_000149 (PH domain-containing protein)
Coenzyme A biosynthetic process, and Pantothenate metabolic process: MVES_003317 (Flavoprotein domain-containing protein); PAN6 (Pan6p); MVES_002895 (Uncharacterized protein); MVES_002021 (Uncharacterized protein); MVES_001761 (Uncharacterized protein); MVES_001018 (Uncharacterized protein); MVES_000158 (Uncharacterized protein)
O2/CO2 exchange in erythrocytes, and De novo UMP biosynthetic process: CBR1 (NADH-cytochrome b5 reductase); NTG2 (Endonuclease III homolog); MVES_001553 (Cytochrome b5 heme-binding domain-containing protein); MCR1_2 (NADH-cytochrome b5 reductase); MCR1_1 (NADH-cytochrome b5 reductase); MVES_001258 (Uncharacterized protein); MVES_001080 (FAD-binding FR-type domain-containing protein); URA9 (Ura9p); URA5 (Ura5p); MVES_000734 (Uncharacterized protein)
De novo UMP biosynthetic process: NTG2 (Endonuclease III homolog); MVES_001080 (FAD-binding FR-type domain-containing protein); URA9 (Ura9p); URA5 (Ura5p); MVES_000734 (Uncharacterized protein)
Mixed, incl. Sulfur metabolism, and Thioredoxin domain: MVES_003734 (Uncharacterized protein); MVES_003770 (Uncharacterized protein); MVES_003634 (Uncharacterized protein); MVES_003706 (Arrestin_C domain-containing protein); MVES_003707 (Uncharacterized protein); MVES_003452 (Uncharacterized protein); MVES_003164 (DJ-1_PfpI domain-containing protein); MVES_003263 (RING-type domain-containing protein); MVES_003136 (ARID domain-containing protein); GLO1 (Glo1p); MVES_002759 (Pyr_redox_2 domain-containing protein); GLR1 (Glutathione reductase); MET6 (Met6p); PDI1 (Pdi1p); MET3 (Sulfate adenylyltransferase); MVES_002534 (PALP domain-containing protein); NCP1 (NADPH--cytochrome P450 reductase); FMN1 (Fmn1p); MVES_002635 (FAD-binding FR-type domain-containing protein); MVES_002309 (Superoxide dismutase); SAM2 (S-adenosylmethionine synthase); MVES_002285 (Uncharacterized protein); MVES_001940 (Glutathione peroxidase); MVES_001904 (Uncharacterized protein); MVES_001968 (MsrB domain-containing protein); MVES_001956 (Uncharacterized protein); MVES_001408 (Peroxiredoxin); MVES_001407 (Peroxiredoxin); FAD1 (Fad1p); MVES_001463 (SIS domain-containing protein); MVES_001398 (Pyr_redox_2 domain-containing protein); MVES_001412 (PAPS_reduct domain-containing protein); TRR1 (Thioredoxin reductase); MET14 (Adenylyl-sulfate kinase); MVES_000920 (Uncharacterized protein); MVES_001255 (PALP domain-containing protein); SAH1 (Adenosylhomocysteinase); MVES_001351 (Thioredoxin domain-containing protein); MVES_000984 (Flavodoxin-like domain-containing protein); MVES_001111 (Rhodanese domain-containing protein); GLO2 (Glo2p); MVES_000952 (Thioredoxin domain-containing protein); MVES_000136 (Uncharacterized protein); MVES_000123 (Uncharacterized protein); MVES_000591 (Thioredoxin domain-containing protein); URM1 (Ubiquitin-related modifier 1); MVES_000324 (Thioredoxin domain-containing protein); MVES_000674 (MoCF_biosynth domain-containing protein); UBA4 (Uba4p); MXR1 (Mxr1p); MET17 (Met17p); STR3 (Str3p); MVES_000415 (Thioredoxin domain-containing protein)
Mixed, incl. Thioredoxin domain, and Sulfur relay system: MVES_003734 (Uncharacterized protein); MVES_003770 (Uncharacterized protein); MVES_003634 (Uncharacterized protein); MVES_003706 (Arrestin_C domain-containing protein); MVES_003707 (Uncharacterized protein); MVES_003452 (Uncharacterized protein); MVES_003164 (DJ-1_PfpI domain-containing protein); MVES_003136 (ARID domain-containing protein); GLO1 (Glo1p); GLR1 (Glutathione reductase); PDI1 (Pdi1p); MVES_002309 (Superoxide dismutase); MVES_001940 (Glutathione peroxidase); MVES_001904 (Uncharacterized protein); MVES_001968 (MsrB domain-containing protein); MVES_001408 (Peroxiredoxin); MVES_001407 (Peroxiredoxin); TRR1 (Thioredoxin reductase); MVES_000920 (Uncharacterized protein); MVES_001351 (Thioredoxin domain-containing protein); MVES_001111 (Rhodanese domain-containing protein); GLO2 (Glo2p); MVES_000952 (Thioredoxin domain-containing protein); MVES_000123 (Uncharacterized protein); MVES_000591 (Thioredoxin domain-containing protein); URM1 (Ubiquitin-related modifier 1); MVES_000324 (Thioredoxin domain-containing protein); UBA4 (Uba4p); MXR1 (Mxr1p); MVES_000415 (Thioredoxin domain-containing protein)
Mixed, incl. Thioredoxin domain, and Response to superoxide: MVES_003734 (Uncharacterized protein); MVES_003770 (Uncharacterized protein); MVES_003634 (Uncharacterized protein); MVES_003706 (Arrestin_C domain-containing protein); MVES_003707 (Uncharacterized protein); MVES_003452 (Uncharacterized protein); MVES_003164 (DJ-1_PfpI domain-containing protein); MVES_003136 (ARID domain-containing protein); GLO1 (Glo1p); GLR1 (Glutathione reductase); PDI1 (Pdi1p); MVES_002309 (Superoxide dismutase); MVES_001940 (Glutathione peroxidase); MVES_001968 (MsrB domain-containing protein); MVES_001408 (Peroxiredoxin); TRR1 (Thioredoxin reductase); MVES_001351 (Thioredoxin domain-containing protein); MVES_001111 (Rhodanese domain-containing protein); GLO2 (Glo2p); MVES_000952 (Thioredoxin domain-containing protein); MVES_000123 (Uncharacterized protein); MVES_000591 (Thioredoxin domain-containing protein); MVES_000324 (Thioredoxin domain-containing protein); MXR1 (Mxr1p); MVES_000415 (Thioredoxin domain-containing protein)
Mixed, incl. Thioredoxin domain, and Protein-disulfide reductase (NAD(P)) activity: MVES_003734 (Uncharacterized protein); MVES_003770 (Uncharacterized protein); MVES_003634 (Uncharacterized protein); MVES_003706 (Arrestin_C domain-containing protein); MVES_003707 (Uncharacterized protein); GLR1 (Glutathione reductase); PDI1 (Pdi1p); MVES_001968 (MsrB domain-containing protein); MVES_001408 (Peroxiredoxin); TRR1 (Thioredoxin reductase); MVES_001351 (Thioredoxin domain-containing protein); MVES_000952 (Thioredoxin domain-containing protein); MVES_000123 (Uncharacterized protein); MVES_000591 (Thioredoxin domain-containing protein); MVES_000324 (Thioredoxin domain-containing protein); MXR1 (Mxr1p); MVES_000415 (Thioredoxin domain-containing protein)
Cell redox homeostasis, and Protein repair: MVES_003734 (Uncharacterized protein); MVES_003634 (Uncharacterized protein); MVES_003706 (Arrestin_C domain-containing protein); MVES_003707 (Uncharacterized protein); GLR1 (Glutathione reductase); MVES_001968 (MsrB domain-containing protein); MVES_001408 (Peroxiredoxin); TRR1 (Thioredoxin reductase); MVES_000952 (Thioredoxin domain-containing protein); MVES_000324 (Thioredoxin domain-containing protein); MXR1 (Mxr1p); MVES_000415 (Thioredoxin domain-containing protein)
Cell redox homeostasis: MVES_003734 (Uncharacterized protein); GLR1 (Glutathione reductase); MVES_001408 (Peroxiredoxin); TRR1 (Thioredoxin reductase); MVES_000324 (Thioredoxin domain-containing protein)
VEGFR2 mediated cell proliferation, and Eisosome component PIL1: PKH3 (Pkh3p); MVES_002134 (Uncharacterized protein); PKC1 (Protein kinase C); MVES_001125 (Protein kinase domain-containing protein); MVES_000535 (Protein kinase domain-containing protein)
Protein disulfide isomerase activity, and Acetate transport: MVES_003770 (Uncharacterized protein); PDI1 (Pdi1p); MVES_001351 (Thioredoxin domain-containing protein); MVES_000123 (Uncharacterized protein); MVES_000591 (Thioredoxin domain-containing protein)
Methylglyoxal metabolic process, and Superoxide dismutase activity: MVES_003452 (Uncharacterized protein); MVES_003164 (DJ-1_PfpI domain-containing protein); GLO1 (Glo1p); MVES_002309 (Superoxide dismutase); MVES_001940 (Glutathione peroxidase); MVES_001111 (Rhodanese domain-containing protein); GLO2 (Glo2p)
Protein urmylation, and Redoxin: MVES_001904 (Uncharacterized protein); MVES_001407 (Peroxiredoxin); MVES_000920 (Uncharacterized protein); URM1 (Ubiquitin-related modifier 1); UBA4 (Uba4p)
Sulfur amino acid metabolic process, and Vitamin B2 (riboflavin) metabolism: MVES_002759 (Pyr_redox_2 domain-containing protein); MET6 (Met6p); MET3 (Sulfate adenylyltransferase); MVES_002534 (PALP domain-containing protein); FMN1 (Fmn1p); MVES_002635 (FAD-binding FR-type domain-containing protein); SAM2 (S-adenosylmethionine synthase); MVES_002285 (Uncharacterized protein); MVES_001956 (Uncharacterized protein); FAD1 (Fad1p); MVES_001463 (SIS domain-containing protein); MVES_001398 (Pyr_redox_2 domain-containing protein); MVES_001412 (PAPS_reduct domain-containing protein); MET14 (Adenylyl-sulfate kinase); MVES_001255 (PALP domain-containing protein); SAH1 (Adenosylhomocysteinase); MVES_000984 (Flavodoxin-like domain-containing protein); MVES_000136 (Uncharacterized protein); MVES_000674 (MoCF_biosynth domain-containing protein); MET17 (Met17p); STR3 (Str3p)
Cysteine metabolic process, and Sulfite reductase activity: MVES_002759 (Pyr_redox_2 domain-containing protein); MET6 (Met6p); MVES_002534 (PALP domain-containing protein); MVES_002635 (FAD-binding FR-type domain-containing protein); SAM2 (S-adenosylmethionine synthase); MVES_002285 (Uncharacterized protein); MVES_001956 (Uncharacterized protein); MVES_001255 (PALP domain-containing protein); SAH1 (Adenosylhomocysteinase); MVES_000984 (Flavodoxin-like domain-containing protein); MET17 (Met17p); STR3 (Str3p)
Cysteine metabolic process: MVES_002534 (PALP domain-containing protein); MVES_002285 (Uncharacterized protein); MVES_001956 (Uncharacterized protein); MVES_001255 (PALP domain-containing protein); MET17 (Met17p)
Sulfate reduction, and Vitamin B2 (riboflavin) metabolism: MET3 (Sulfate adenylyltransferase); FMN1 (Fmn1p); FAD1 (Fad1p); MVES_001412 (PAPS_reduct domain-containing protein); MET14 (Adenylyl-sulfate kinase); MVES_000136 (Uncharacterized protein); MVES_000674 (MoCF_biosynth domain-containing protein)
Mixed, incl. Immune system process, and Mitochondrial tRNA wobble uridine modification: MVES_003373 (Uncharacterized protein); MVES_002993 (Uncharacterized protein); MVES_003109 (DAO domain-containing protein); MVES_002732 (Uncharacterized protein); PRO3 (Pyrroline-5-carboxylate reductase); HEM1 (5-aminolevulinate synthase); MVES_002269 (DAO domain-containing protein); MVES_002006 (AMP_N domain-containing protein); MVES_001543 (Uncharacterized protein); MVES_000934 (Pyr_redox_2 domain-containing protein); MVES_000935 (Pyr_redox_2 domain-containing protein); MSS1 (Mss1p); MVES_001162 (Uncharacterized protein); MVES_000072 (Stress-response A/B barrel domain-containing protein); MTO1 (Mto1p); GLY1 (Gly1p); MVES_000423 (Uncharacterized protein)
Mixed, incl. Immune system process, and Peptidase M24B, X-Pro dipeptidase/aminopeptidase P, conserved site: MVES_002732 (Uncharacterized protein); PRO3 (Pyrroline-5-carboxylate reductase); HEM1 (5-aminolevulinate synthase); MVES_002269 (DAO domain-containing protein); MVES_002006 (AMP_N domain-containing protein); MVES_001543 (Uncharacterized protein); MVES_000934 (Pyr_redox_2 domain-containing protein); MVES_000935 (Pyr_redox_2 domain-containing protein); MVES_000072 (Stress-response A/B barrel domain-containing protein); GLY1 (Gly1p); MVES_000423 (Uncharacterized protein)
Immune response, and Peptidase M24B, X-Pro dipeptidase/aminopeptidase P, conserved site: MVES_002732 (Uncharacterized protein); MVES_002006 (AMP_N domain-containing protein); MVES_001543 (Uncharacterized protein); MVES_000934 (Pyr_redox_2 domain-containing protein); MVES_000935 (Pyr_redox_2 domain-containing protein); MVES_000072 (Stress-response A/B barrel domain-containing protein)
Mitochondrial tRNA wobble uridine modification, and Endoplasmic reticulum vesicle transporter: MVES_003373 (Uncharacterized protein); MVES_002993 (Uncharacterized protein); MSS1 (Mss1p); MVES_001162 (Uncharacterized protein); MTO1 (Mto1p)
Glutathione synthesis and recycling: MVES_003497 (Hydantoinase_B domain-containing protein); MVES_003249 (Uncharacterized protein); MVES_001621 (Uncharacterized protein); MVES_000386 (Uncharacterized protein); MVES_000082 (M20_dimer domain-containing protein)
Mixed, incl. Valine, leucine and isoleucine degradation, and Alcohol dehydrogenase-like, C-terminal: MVES_003746 (AB hydrolase-1 domain-containing protein); MVES_003584 (Uncharacterized protein); MVES_003636 (RING-CH-type domain-containing protein); MVES_003671 (PKS_ER domain-containing protein); MVES_003695 (AB hydrolase-1 domain-containing protein); MVES_003487 (Uncharacterized protein); MVES_003420 (Uncharacterized protein); ERG10 (Erg10p); IPC1 (Ipc1p); MVES_003294 (Csm1 domain-containing protein); MVES_003231 (SCP2 domain-containing protein); POM152 (Pom152p); MVES_003275 (Uncharacterized protein); MVES_003217 (RRM domain-containing protein); MVES_002938 (Fungal_trans domain-containing protein); MVES_002727 (Electron transfer flavoprotein-ubiquinone oxidoreductase); MVES_002863 (ETF domain-containing protein); MVES_002858 (PKS_ER domain-containing protein); MVES_002800 (Uncharacterized protein); MVES_002508 (Uncharacterized protein); MVES_002524 (AMP-binding domain-containing protein); MVES_002478 (TNase-like domain-containing protein); MVES_002662 (PKS_ER domain-containing protein); MVES_002616 (Uncharacterized protein); MVES_002610 (Aldehyde dehydrogenase); MVES_002549 (PKS_ER domain-containing protein); POT1 (Pot1p); MVES_002166 (SAP domain-containing protein); MVES_002118 (FAA_hydrolase domain-containing protein); MVES_002106 (Arrestin_C domain-containing protein); MVES_002152 (Uncharacterized protein); MVES_002026 (ACB domain-containing protein); PEX7 (Pex7p); MVES_001449 (Uncharacterized protein); MVES_001654 (Cytochrome b5 heme-binding domain-containing protein); MVES_001652 (Cytochrome b5 heme-binding domain-containing protein); ETF1 (Etf1p); MSC7 (Msc7p); MVES_000940 (Uncharacterized protein); MVES_001261 (Succinyl-CoA:3-ketoacid-coenzyme A transferase); MVES_001241 (3-hydroxyisobutyryl-CoA hydrolase, mitochondrial); MVES_000757 (Uncharacterized protein); MVES_000758 (MaoC-like domain-containing protein); ACS1 (Acetyl-coenzyme A synthetase); MVES_000749 (TauD domain-containing protein); MVES_001138 (PKS_ER domain-containing protein); MVES_000959 (SCP2 domain-containing protein); MVES_001175 (Uncharacterized protein); MVES_000130 (PKS_ER domain-containing protein); MVES_000453 (Uncharacterized protein); MVES_000322 (Uncharacterized protein); MVES_000216 (FGGY_C domain-containing protein); MVES_000078 (RTC4 domain-containing protein); MVES_000276 (Uncharacterized protein); MVES_000380 (Aldedh domain-containing protein); MVES_000092 (Uncharacterized protein)
Mixed, incl. Valine, leucine and isoleucine degradation, and Alcohol dehydrogenase-like, C-terminal: MVES_003584 (Uncharacterized protein); MVES_003636 (RING-CH-type domain-containing protein); MVES_003671 (PKS_ER domain-containing protein); MVES_003487 (Uncharacterized protein); MVES_003420 (Uncharacterized protein); ERG10 (Erg10p); IPC1 (Ipc1p); MVES_003294 (Csm1 domain-containing protein); MVES_003231 (SCP2 domain-containing protein); POM152 (Pom152p); MVES_003275 (Uncharacterized protein); MVES_003217 (RRM domain-containing protein); MVES_002938 (Fungal_trans domain-containing protein); MVES_002727 (Electron transfer flavoprotein-ubiquinone oxidoreductase); MVES_002863 (ETF domain-containing protein); MVES_002858 (PKS_ER domain-containing protein); MVES_002508 (Uncharacterized protein); MVES_002524 (AMP-binding domain-containing protein); MVES_002478 (TNase-like domain-containing protein); MVES_002662 (PKS_ER domain-containing protein); MVES_002616 (Uncharacterized protein); MVES_002610 (Aldehyde dehydrogenase); MVES_002549 (PKS_ER domain-containing protein); POT1 (Pot1p); MVES_002166 (SAP domain-containing protein); MVES_002106 (Arrestin_C domain-containing protein); MVES_002026 (ACB domain-containing protein); PEX7 (Pex7p); MVES_001449 (Uncharacterized protein); MVES_001654 (Cytochrome b5 heme-binding domain-containing protein); MVES_001652 (Cytochrome b5 heme-binding domain-containing protein); ETF1 (Etf1p); MSC7 (Msc7p); MVES_000940 (Uncharacterized protein); MVES_001261 (Succinyl-CoA:3-ketoacid-coenzyme A transferase); MVES_001241 (3-hydroxyisobutyryl-CoA hydrolase, mitochondrial); MVES_000757 (Uncharacterized protein); MVES_000758 (MaoC-like domain-containing protein); ACS1 (Acetyl-coenzyme A synthetase); MVES_000749 (TauD domain-containing protein); MVES_001138 (PKS_ER domain-containing protein); MVES_000959 (SCP2 domain-containing protein); MVES_001175 (Uncharacterized protein); MVES_000130 (PKS_ER domain-containing protein); MVES_000453 (Uncharacterized protein); MVES_000322 (Uncharacterized protein); MVES_000216 (FGGY_C domain-containing protein); MVES_000078 (RTC4 domain-containing protein); MVES_000276 (Uncharacterized protein); MVES_000380 (Aldedh domain-containing protein); MVES_000092 (Uncharacterized protein)
Mixed, incl. Valine, leucine and isoleucine degradation, and Alcohol dehydrogenase-like, C-terminal: MVES_003584 (Uncharacterized protein); MVES_003636 (RING-CH-type domain-containing protein); MVES_003671 (PKS_ER domain-containing protein); MVES_003487 (Uncharacterized protein); ERG10 (Erg10p); MVES_003231 (SCP2 domain-containing protein); POM152 (Pom152p); MVES_003275 (Uncharacterized protein); MVES_003217 (RRM domain-containing protein); MVES_002727 (Electron transfer flavoprotein-ubiquinone oxidoreductase); MVES_002863 (ETF domain-containing protein); MVES_002858 (PKS_ER domain-containing protein); MVES_002508 (Uncharacterized protein); MVES_002524 (AMP-binding domain-containing protein); MVES_002478 (TNase-like domain-containing protein); MVES_002662 (PKS_ER domain-containing protein); MVES_002616 (Uncharacterized protein); MVES_002610 (Aldehyde dehydrogenase); MVES_002549 (PKS_ER domain-containing protein); POT1 (Pot1p); MVES_002166 (SAP domain-containing protein); MVES_002106 (Arrestin_C domain-containing protein); MVES_002026 (ACB domain-containing protein); PEX7 (Pex7p); MVES_001654 (Cytochrome b5 heme-binding domain-containing protein); MVES_001652 (Cytochrome b5 heme-binding domain-containing protein); ETF1 (Etf1p); MSC7 (Msc7p); MVES_000940 (Uncharacterized protein); MVES_001261 (Succinyl-CoA:3-ketoacid-coenzyme A transferase); MVES_001241 (3-hydroxyisobutyryl-CoA hydrolase, mitochondrial); MVES_000757 (Uncharacterized protein); MVES_000758 (MaoC-like domain-containing protein); ACS1 (Acetyl-coenzyme A synthetase); MVES_000749 (TauD domain-containing protein); MVES_001138 (PKS_ER domain-containing protein); MVES_000959 (SCP2 domain-containing protein); MVES_001175 (Uncharacterized protein); MVES_000130 (PKS_ER domain-containing protein); MVES_000453 (Uncharacterized protein); MVES_000322 (Uncharacterized protein); MVES_000216 (FGGY_C domain-containing protein); MVES_000078 (RTC4 domain-containing protein); MVES_000276 (Uncharacterized protein); MVES_000380 (Aldedh domain-containing protein); MVES_000092 (Uncharacterized protein)
Mixed, incl. Valine, leucine and isoleucine degradation, and Peroxisomal lipid metabolism: MVES_003584 (Uncharacterized protein); MVES_003636 (RING-CH-type domain-containing protein); MVES_003487 (Uncharacterized protein); ERG10 (Erg10p); MVES_003231 (SCP2 domain-containing protein); MVES_003275 (Uncharacterized protein); MVES_003217 (RRM domain-containing protein); MVES_002727 (Electron transfer flavoprotein-ubiquinone oxidoreductase); MVES_002863 (ETF domain-containing protein); MVES_002508 (Uncharacterized protein); MVES_002524 (AMP-binding domain-containing protein); MVES_002478 (TNase-like domain-containing protein); MVES_002610 (Aldehyde dehydrogenase); POT1 (Pot1p); MVES_002166 (SAP domain-containing protein); MVES_002026 (ACB domain-containing protein); PEX7 (Pex7p); MVES_001654 (Cytochrome b5 heme-binding domain-containing protein); MVES_001652 (Cytochrome b5 heme-binding domain-containing protein); ETF1 (Etf1p); MSC7 (Msc7p); MVES_000940 (Uncharacterized protein); MVES_001261 (Succinyl-CoA:3-ketoacid-coenzyme A transferase); MVES_001241 (3-hydroxyisobutyryl-CoA hydrolase, mitochondrial); MVES_000757 (Uncharacterized protein); MVES_000758 (MaoC-like domain-containing protein); ACS1 (Acetyl-coenzyme A synthetase); MVES_000749 (TauD domain-containing protein); MVES_000959 (SCP2 domain-containing protein); MVES_001175 (Uncharacterized protein); MVES_000453 (Uncharacterized protein); MVES_000322 (Uncharacterized protein); MVES_000276 (Uncharacterized protein); MVES_000380 (Aldedh domain-containing protein)
Valine, leucine and isoleucine degradation, and Peroxisomal lipid metabolism: MVES_003584 (Uncharacterized protein); MVES_003636 (RING-CH-type domain-containing protein); MVES_003487 (Uncharacterized protein); ERG10 (Erg10p); MVES_003231 (SCP2 domain-containing protein); MVES_003217 (RRM domain-containing protein); MVES_002727 (Electron transfer flavoprotein-ubiquinone oxidoreductase); MVES_002863 (ETF domain-containing protein); MVES_002508 (Uncharacterized protein); MVES_002524 (AMP-binding domain-containing protein); MVES_002478 (TNase-like domain-containing protein); MVES_002610 (Aldehyde dehydrogenase); POT1 (Pot1p); MVES_002026 (ACB domain-containing protein); PEX7 (Pex7p); MVES_001654 (Cytochrome b5 heme-binding domain-containing protein); MVES_001652 (Cytochrome b5 heme-binding domain-containing protein); ETF1 (Etf1p); MVES_001261 (Succinyl-CoA:3-ketoacid-coenzyme A transferase); MVES_001241 (3-hydroxyisobutyryl-CoA hydrolase, mitochondrial); MVES_000757 (Uncharacterized protein); MVES_000758 (MaoC-like domain-containing protein); ACS1 (Acetyl-coenzyme A synthetase); MVES_000749 (TauD domain-containing protein); MVES_000959 (SCP2 domain-containing protein); MVES_000453 (Uncharacterized protein); MVES_000322 (Uncharacterized protein); MVES_000276 (Uncharacterized protein); MVES_000380 (Aldedh domain-containing protein)
Mixed, incl. Fatty acid beta-oxidation, and SCP2 sterol-binding domain: MVES_003584 (Uncharacterized protein); MVES_003487 (Uncharacterized protein); ERG10 (Erg10p); MVES_003231 (SCP2 domain-containing protein); MVES_003217 (RRM domain-containing protein); MVES_002727 (Electron transfer flavoprotein-ubiquinone oxidoreductase); MVES_002863 (ETF domain-containing protein); MVES_002524 (AMP-binding domain-containing protein); POT1 (Pot1p); MVES_002026 (ACB domain-containing protein); PEX7 (Pex7p); MVES_001654 (Cytochrome b5 heme-binding domain-containing protein); MVES_001652 (Cytochrome b5 heme-binding domain-containing protein); ETF1 (Etf1p); MVES_001261 (Succinyl-CoA:3-ketoacid-coenzyme A transferase); MVES_001241 (3-hydroxyisobutyryl-CoA hydrolase, mitochondrial); MVES_000757 (Uncharacterized protein); MVES_000758 (MaoC-like domain-containing protein); MVES_000959 (SCP2 domain-containing protein); MVES_000453 (Uncharacterized protein); MVES_000322 (Uncharacterized protein); MVES_000276 (Uncharacterized protein)
